Pag.B07G001397.1.v3.1
Organism: Populus alba x Populus glandulosa

Receptors in cell-cell communication lists:
1. Pag.A08G001118.2.v3.1: listed by PlantPhoneDB; from orthologs
2. Pag.B08G001063.2.v3.1: listed by PlantPhoneDB; from orthologs